D-glycero-D-manno-heptose 7-phosphate biosynthesis in Rugamonas brunnea

Class: Carbohydrate biosynthesis. Proteins placed by automatic annotation (unreviewed entries).

Sub-pathway: D-glycero-alpha-D-manno-heptose 7-phosphate and D-glycero-beta-D-manno-heptose 7-phosphate from sedoheptulose 7-phosphate
Step 1 of 1: D-sedoheptulose-7-phosphate isomerase (EC 5.3.1.28). Genes: gmhA (H3H37_06890, A0A7W2IAZ2)
  2 D-sedoheptulose 7-phosphate = D-glycero-alpha-D-manno-heptose 7-phosphate + D-glycero-beta-D-manno-heptose 7-phosphate [RHEA:27489]
